A KEGG organism pathway
Organism: Peteryoungia desertarenae (Prokaryotes > Bacteria > Alphaproteobacteria > Peteryoungia)
Genes are placed on KEGG's reference pathway by orthology. The organism may not use every step.
Only part of this genome's gene assignments is listed here.

[Interactions and regulation (reference wiring, genes placed by orthology)]
- Sulfate/Thiosulfate is linked to the complex of FE840_002850 [cysA] + cysW + cysT + cysP (relation type not given).
- Orthophosphate is linked to the complex of FE840_006815 [pstB] + pstA + pstC (relation type not given).
- Nitrate/Nitrite/Cyanate is linked to the complex of FE840_020090 [nrtC] + ntrB (relation type not given).
- Orthophosphoric monoester is linked to the complex of phnC/FE840_019910 [phnC] + phnE (relation type not given).
- Lipopolysaccharide is linked to the complex of FE840_018895 [wzt] + FE840_018900 [wzm] (relation type not given).
- Thiamine is linked to FE840_003995 [thiQ] (relation type not given).
- Fe3+ is linked to the complex of FE840_012505 [afuC] + FE840_000600 [afuA] (relation type not given).
- Molybdate is linked to the complex of modC + modB + modA (relation type not given).
- L-Amino acid is linked to FE840_012715 [aapP] (relation type not given).
- Mannopine is linked to FE840_019045 [attA2] (relation type not given).
- Putrescine is linked to the complex of FE840_007605 [potI] + FE840_007595 [potG] (relation type not given).
- L-Arginine/L-Ornithine is linked to FE840_018135 [aotP] (relation type not given).
- Lipopolysaccharide is linked to the complex of lptB + lptG (relation type not given).
- Heme is linked to the complex of ccmA + ccmB (relation type not given).
- Betaine/Choline/L-Proline is linked to the complex of choV/FE840_013655 [proV]/FE840_019490 [proV] + FE840_013645 [proX]/FE840_016700 [proX] (relation type not given).
- L-Valine/L-Leucine/L-Isoleucine is linked to the complex of FE840_016945 [livG] + FE840_014545 [livK] (relation type not given).
- Mannitol/D-Sorbitol is linked to FE840_017175 [smoG] (relation type not given).
- Urea is linked to the complex of urtE + urtD + urtC + urtB + urtA (relation type not given).
- Dipeptide/Heme/5-Aminolevulinate is linked to FE840_018030 [dppF] (relation type not given).
- Phospholipid is linked to FE840_014845 [mlaF] (relation type not given).
- D-Glucose/D-Mannose is linked to FE840_014115 [gtsA]/FE840_018285 [gtsA]/FE840_019790 [gtsA] (relation type not given).
- Adenosine/Inosine/Uridine is linked to the complex of FE840_020415 [nupC] + FE840_013315 [nupB]/FE840_019130 [nupB]/FE840_020525 [nupB] (relation type not given).
- Zinc cation is linked to FE840_012895 [znuC] (relation type not given).
- D-Xylose is linked to the complex of FE840_009705 [xylG] + xylF (relation type not given).
- AI-2/D-Ribose/D-Xylose is linked to the complex of FE840_003805 [rbsA] group (FE840_003805 [rbsA], FE840_007750 [rbsA], FE840_019850 [rbsA], FE840_019980 [rbsA]) + FE840_003810 [rbsC]/FE840_019845 [rbsC] + FE840_003800 [rbsB] group (FE840_003800 [rbsB], FE840_019835 [rbsB], FE840_019855 [rbsB], FE840_019970 [rbsB]) (relation type not given).
- D-Galactofuranose is linked to FE840_019945 [ytfR] (relation type not given).
- Biotin is linked to the complex of FE840_008770 [bioN] + FE840_008775 [bioM] (relation type not given).
- D-Rhamnose is linked to rhaS (relation type not given).
- sn-Glycerol 3-phosphate is linked to FE840_002265 [ugpC]/FE840_006180 [ugpC] (relation type not given).
- myo-Inositol is linked to the complex of FE840_019600 [inositol transport system permease protein] + FE840_019590 [inositol transport system substrate-binding protein] (relation type not given).
- Glycerol is linked to FE840_005040 [glpS] (relation type not given).

[Genes]
- FE840_016945: ABC transporter ATP-binding protein [K01995]
- FE840_014545: branched-chain amino acid ABC transporter substrate-binding protein [K01999]
- FE840_013655: glycine betaine/L-proline ABC transporter ATP-binding protein [K02000; EC 7.6.2.9]
- choV (FE840_016710): choline ABC transporter ATP-binding protein [K02000; EC 7.6.2.9]
- FE840_019490: betaine/proline/choline family ABC transporter ATP-binding protein [K02000; EC 7.6.2.9]
- FE840_013645: ABC transporter substrate-binding protein [K02002]
- FE840_016700: choline ABC transporter substrate-binding protein [K02002]
- FE840_012505: ABC transporter ATP-binding protein [K02010; EC 7.2.2.7]
- FE840_000600: extracellular solute-binding protein [K02012]
- modC (FE840_008580): molybdenum ABC transporter ATP-binding protein [K02017; EC 7.3.2.5]
- modB (FE840_008575): molybdate transport system permease protein [K02018]
- modA (FE840_008570): molybdate transport system substrate-binding protein [K02020]
- FE840_006815: phosphate ABC transporter ATP-binding protein [K02036; EC 7.3.2.1]
- pstC (FE840_006805): phosphate transport system permease protein [K02037]
- pstA (FE840_006810): phosphate transport system permease protein [K02038]
- phnC (FE840_005485): phosphonate ABC transporter ATP-binding protein [K02041; EC 7.3.2.2]
- FE840_019910: ATP-binding cassette domain-containing protein [K02041; EC 7.3.2.2]
- phnE (FE840_005470): phosphonate transport system permease protein [K02042]
- phnE (FE840_005475): phosphonate transport system permease protein [K02042]
- phnE (FE840_019905): phosphonate transport system permease protein [K02042]
- FE840_002850: sulfate/molybdate ABC transporter ATP-binding protein [K02045; EC 7.3.2.3]
- cysT (FE840_002840): sulfate/thiosulfate transport system permease protein [K02046]
- cysW (FE840_002845): sulfate/thiosulfate transport system permease protein [K02047]
- cysP (FE840_002835): sulfate/thiosulfate transport system substrate-binding protein [K02048]
- FE840_003995: ATP-binding cassette domain-containing protein [K02062; EC 7.6.2.15]
- FE840_014845: ABC transporter ATP-binding protein [K02065]
- ccmA (FE840_004250): heme ABC exporter ATP-binding protein CcmA [K02193; EC 7.6.2.5]
- ccmB (FE840_004245): heme exporter protein B [K02194]
- ccmD (FE840_004235): heme exporter protein D [K02196]
- FE840_002265: sn-glycerol-3-phosphate import ATP-binding protein UgpC [K05816; EC 7.6.2.10]
- FE840_006180: sn-glycerol-3-phosphate import ATP-binding protein UgpC [K05816; EC 7.6.2.10]
- lptB (FE840_006335): LPS export ABC transporter ATP-binding protein [K06861; EC 7.5.2.5]
- FE840_018900: ABC transporter permease [K09690]
- FE840_018895: ABC transporter ATP-binding protein [K09691; EC 7.5.2.14]
- ftsE (FE840_002910): cell division transport system ATP-binding protein [K09812]
- FE840_012895: metal ABC transporter ATP-binding protein [K09817; EC 7.2.2.20]
- FE840_012715: amino acid ABC transporter ATP-binding protein [K09972; EC 7.4.2.1]
- FE840_018135: ATP-binding cassette domain-containing protein [K10025; EC 7.4.2.1]
- FE840_017175: carbohydrate ABC transporter permease [K10229]
- FE840_003800: ABC transporter substrate-binding protein [K10439]
- FE840_019835: substrate-binding domain-containing protein [K10439]
- FE840_019855: substrate-binding domain-containing protein [K10439]
- FE840_019970: substrate-binding domain-containing protein [K10439]
- FE840_003810: ABC transporter permease [K10440]
- FE840_019845: ABC transporter permease [K10440]
- FE840_003805: sugar ABC transporter ATP-binding protein [K10441; EC 7.5.2.7]
- FE840_007750: sugar ABC transporter ATP-binding protein [K10441; EC 7.5.2.7]
- FE840_019850: sugar ABC transporter ATP-binding protein [K10441; EC 7.5.2.7]
- FE840_019980: sugar ABC transporter ATP-binding protein [K10441; EC 7.5.2.7]
- xylF (FE840_009695): D-xylose transport system substrate-binding protein [K10543]
- FE840_009705: sugar ABC transporter ATP-binding protein [K10545; EC 7.5.2.10]
- rhaS (FE840_001045): rhamnose transport system substrate-binding protein [K10559]
- FE840_019945: sugar ABC transporter ATP-binding protein [K10820; EC 7.5.2.9]
- FE840_007605: ABC transporter permease [K11074]
- FE840_007595: ABC transporter ATP-binding protein [K11076; EC 7.6.2.16]
- FE840_019045: ABC transporter permease [K11079]
- FE840_005540: ABC transporter ATP-binding protein [K11085; EC 7.5.2.6]
- lptG (FE840_010910): lipopolysaccharide export system permease protein [K11720]
- urtA (FE840_016910): urea transport system substrate-binding protein [K11959]
- urtA (FE840_020025): urea transport system substrate-binding protein [K11959]
- urtB (FE840_016905): urea transport system permease protein [K11960]
- urtB (FE840_020020): urea transport system permease protein [K11960]
- urtC (FE840_016900): urea transport system permease protein [K11961]
- urtC (FE840_020015): urea transport system permease protein [K11961]
- urtD (FE840_016895): urea transport system ATP-binding protein [K11962]
- urtD (FE840_020010): urea transport system ATP-binding protein [K11962]
- urtE (FE840_016890): urea transport system ATP-binding protein [K11963]
- urtE (FE840_020005): urea transport system ATP-binding protein [K11963]
- FE840_018030: dipeptide ABC transporter ATP-binding protein [K12372]
- ntrB (FE840_020095): nitrate/nitrite transport system permease protein [K15577]
- FE840_020090: ABC transporter ATP-binding protein [K15578; EC 7.3.2.4]
- FE840_008770: energy-coupling factor transporter transmembrane protein EcfT [K16783]
- FE840_008775: ABC transporter ATP-binding protein [K16784; EC 7.6.2.-]
- FE840_019590: sugar ABC transporter substrate-binding protein [K17213]
- FE840_019600: ABC transporter permease [K17214]
- FE840_014115: carbohydrate ABC transporter substrate-binding protein [K17315]
- FE840_018285: carbohydrate ABC transporter substrate-binding protein [K17315]
- FE840_019790: carbohydrate ABC transporter substrate-binding protein [K17315]
- FE840_005040: ABC transporter ATP-binding protein [K17324]
- FE840_013315: ABC transporter permease [K23535]
- FE840_019130: ABC transporter permease [K23535]
- FE840_020525: ABC transporter permease [K23535]
- FE840_020415: ABC transporter permease [K23536]

The pathway described above: ABC transporters - Peteryoungia desertarenae
KEGG pathway pdes02010
Class: Environmental Information Processing > Membrane transport
